One subsystem of AGORA2 Ralstonia pickettii 52, a genome-scale metabolic model of Ralstonia pickettii 52, version 2.01: 6 reactions and 3 genes.

- Cyanate + H2O => Carbamate in the cytosol. carbamate hydro-lyase (EC 4.2.1.104), encoded by C0Q88_RS11150. MetaNetX MNXR17227.
- Carbamate + 2 H+ <=> CO2 + Ammonium in the cytosol. carbamate hydro-lyase (EC 4.2.1.104), encoded by C0Q88_RS11150. MetaNetX MNXR81877.
- Cyanate + H+ + Bicarbonate <=> Carbamate + CO2 in the cytosol. Cyanate C-N-lyase, encoded by C0Q88_RS11150.
- NADH + 2 Nitric oxide + 2 O2 => H+ + NAD+ + 2 Nitrate in the cytosol. nitric oxide dioxygenase (EC 1.14.12.17), encoded by C0Q88_RS01635. MetaNetX MNXR3849.
- NADPH + 2 Nitric oxide + 2 O2 => H+ + NADP+ + 2 Nitrate in the cytosol. nitric oxide dioxygenase (EC 1.14.12.17), encoded by C0Q88_RS01635. MetaNetX MNXR3850.
- H2O + 2 H+ + (-)-Ureidoglycolate => CO2 + glyoxylate + 2 Ammonium in the cytosol. Ureidoglycolate hydrolase (EC 3.5.3.19), encoded by C0Q88_RS00775. MetaNetX MNXR84388.

Subsystem: Nitrogen metabolism